Flavonoid, isoflavonoid, and polyphenol metabolism in Eggerthella lenta AB8n2
Subsystem of AGORA2 Eggerthella lenta AB8n2, a genome-scale metabolic model of Eggerthella lenta AB8n2, version 2.01. It holds 12 reactions and 12 genes.

reaction | equation | compartment | EC | gene rule | PMID
DOLH: Deoxylimonate A-ring-lactonohydrolase | Deoxylimonate + H2O ⇌ Deoxylimononic acid D-ring-lactone + H+ | cytosol | - | Eggerthella_lenta_AB8n2.CDS.631_CDS or Eggerthella_lenta_AB8n2.CDS.631 or Eggerthella_lenta_AB8n2.CDS.1316_CDS or Eggerthella_lenta_AB8n2.CDS.1316 | -
HCCOAHCLT: hydroxycinnamoyl-CoA:anthocyanidin 3,5-diglucoside 5-O-glucoside-6-O-hydroxycinnamoyltransferase | Caffeoyl-CoA + Pelargonidin 3,5-di-beta-D-glucoside ⇌ CoA + H+ + Pelargonidin 3-glucoside 5-caffeoylglucoside | cytosol | - | Eggerthella_lenta_AB8n2.CDS.741_CDS or Eggerthella_lenta_AB8n2.CDS.741 | -
HCCOAHCMLT: hydroxycinnamoyl-CoA:anthocyanidin 3,5-diglucoside 5-O-glucoside-6-O-hydroxycinnamoyltransferase | Caffeoyl-CoA + Delphinidin 3,5-diglucoside ⇌ CoA + Delphinidin 3-glucoside 5-caffoyl-glucoside + H+ | cytosol | - | Eggerthella_lenta_AB8n2.CDS.741_CDS or Eggerthella_lenta_AB8n2.CDS.741 | -
HCCOAHCT: hydroxycinnamoyl-CoA:anthocyanidin 3,5-diglucoside 5-O-glucoside-6-O-hydroxycinnamoyltransferase | 4-coumaroyl-CoA(4-) + Pelargonidin 3,5-di-beta-D-glucoside ⇌ Pelargonidin 3-O-beta-D-glucoside 5-O-(6-coumaroyl-beta-D-glucoside) + CoA | cytosol | - | Eggerthella_lenta_AB8n2.CDS.741_CDS or Eggerthella_lenta_AB8n2.CDS.741 | -
HCLCOAHCT: hydroxycinnamoyl-CoA:anthocyanidin 3,5-diglucoside 5-O-glucoside-6-O-hydroxycinnamoyltransferase | 4-coumaroyl-CoA(4-) + Delphinidin 3,5-diglucoside ⇌ Delphinidin 3-O-beta-D-glucoside 5-O-(6-coumaroyl-beta-D-glucoside) + CoA | cytosol | - | Eggerthella_lenta_AB8n2.CDS.741 or Eggerthella_lenta_AB8n2.CDS.741_CDS | -
HCMLCOAHCLT: hydroxycinnamoyl-CoA:anthocyanidin 3,5-diglucoside 5-O-glucoside-6-O-hydroxycinnamoyltransferase | Caffeoyl-CoA + Cyanin ⇌ Cyanidin 3-glucoside 5-caffeoylglucoside + CoA + H+ | cytosol | - | Eggerthella_lenta_AB8n2.CDS.741 or Eggerthella_lenta_AB8n2.CDS.741_CDS | -
HCMLCOAHCT: hydroxycinnamoyl-CoA:anthocyanidin 3,5-diglucoside 5-O-glucoside-6-O-hydroxycinnamoyltransferase | 4-coumaroyl-CoA(4-) + Cyanin ⇌ Cyanidin 3-O-beta-D-glucoside 5-O-(6-coumaroyl-beta-D-glucoside) + CoA | cytosol | - | Eggerthella_lenta_AB8n2.CDS.741 or Eggerthella_lenta_AB8n2.CDS.741_CDS | -
MBFRLAAH: 4-Methylumbelliferyl-acetate acylhydrolase | 4-Methylumbelliferyl acetate + H2O ⇌ Acetate + H+ + Hymecromone | cytosol | - | Eggerthella_lenta_AB8n2.CDS.2502_CDS or Eggerthella_lenta_AB8n2.CDS.2502 | -
MDHHTMT: S-adenosyl-L-methionine:16-methoxy-2,3-dihydro-3-hydroxytabersonine N-methyltransferase | 16-Methoxy-2,3-dihydro-3-hydroxytabersonine + S-Adenosyl-L-methionine ⇌ S-Adenosyl-L-homocysteine + Deacetoxyvindoline + H+ | cytosol | - | Eggerthella_lenta_AB8n2.CDS.2481_CDS or Eggerthella_lenta_AB8n2.CDS.2481 | -
MNDLTOR: (R)-mandelate:NAD+ 2-oxidoreductase | NAD+ + (R)-Mandelate ⇌ Benzoylformate + H+ + NADH | cytosol | - | Eggerthella_lenta_AB8n2.CDS.658 or Eggerthella_lenta_AB8n2.CDS.658_CDS | -
RCTRNLOR: (R)-(+)-Citronellal:NAD+ Oxidoreductase | H2O + NAD+ + (R)-(+)-Citronellal ⇌ Citronellate + 2 H+ + NADH | cytosol | - | Eggerthella_lenta_AB8n2.CDS.658 or Eggerthella_lenta_AB8n2.CDS.658_CDS | -
SCTRNLOR: (S)-(-)-Citronellal:NAD+ Oxidoreductase | H2O + NAD+ + (S)-3,7-Dimethyloct-6-enal ⇌ Citronellate + 2 H+ + NADH | cytosol | - | Eggerthella_lenta_AB8n2.CDS.658 or Eggerthella_lenta_AB8n2.CDS.658_CDS | -